Valine, leucine and isoleucine degradation in Legionella fairfieldensis ATCC 49588
Subsystem of EMBL GEMs Legionella fairfieldensis ATCC 49588, a genome-scale metabolic model of Legionella fairfieldensis ATCC 49588. It holds 5 reactions and 3 genes.
The model file names no subsystems; reactions are grouped by the subsystem or pathway that their identifiers have in BiGG, VMH, KEGG or MetaCyc, so a group may be only a fragment of its pathway.

reaction | equation | compartment | EC | gene rule | PMID
ECOAH12: 3-hydroxyacyl-CoA dehydratase (3-hydroxyisobutyryl-CoA) (mitochondria) | H2O + 2-Methylprop-2-enoyl-CoA -> (S)-3-Hydroxyisobutyryl-CoA | cytosol | 4.2.1.17 | - | -
ECOAH9ir: 2 Methylprop 2 enoyl CoA  2 Methylbut 2 enoyl CoA | H2O + Trans-2-Methylbut-2-enoyl-CoA <-> (S)-3-Hydroxy-2-methylbutyryl-CoA | cytosol | 4.2.1.17 | - | -
HACD9: 3 hydroxyacyl CoA dehydrogenase  2 Methylacetoacetyl CoA | NAD+ + (S)-3-Hydroxy-2-methylbutyryl-CoA <-> H+ + NADH + 2-Methyl-3-acetoacetyl-CoA | cytosol | 1.1.1.35 | WP_028387921.1 | -
MACCOAT: 2-Methylacetyl-CoA thiolase | CoA + 2-Methyl-3-acetoacetyl-CoA -> Acetyl-CoA + Propanoyl-CoA | cytosol | 2.3.1.9 | WP_028387920.1 or WP_028389538.1 | -
OIVD3: 2-oxoisovalerate dehydrogenase (acylating; 3-methyl-2-oxopentanoate) | (S)-3-Methyl-2-oxopentanoate + CoA + NAD+ -> CO2 + NADH + 2-Methylbutanoyl-CoA | cytosol | 1.2.1.25 | - | -